Organism: Natrinema altunense JCM 12890. Proteins placed by automatic annotation (unreviewed entries).

Sub-pathway: L-glutamate from L-proline
Step 1 of 2: proline dehydrogenase (EC 1.5.5.2). Genes: C485_06870 (L9ZM36)
  L-proline + a quinone = (S)-1-pyrroline-5-carboxylate + a quinol + H(+) [RHEA:23784]

Pathway: L-proline degradation into L-glutamate (amino-acid degradation) in Natrinema altunense JCM 12890.
